CTP biosynthesis via de novo pathway in Mycolicibacterium llatzerense

Class: Pyrimidine metabolism. Proteins placed by automatic annotation (unreviewed entries).

Sub-pathway: UDP from UMP (UMPK route)
Step 1 of 1: UMP kinase (EC 2.7.4.22). Genes: pyrH (TL10_15005, A0A0D1JUI8)
  UMP + ATP = UDP + ADP [RHEA:24400]

Sub-pathway: CTP from UDP
Step 2 of 2: CTP synthase (glutamine hydrolyzing) (EC 6.3.4.2). Genes: pyrG (TL10_25380, A0A0D1LED1)
  UTP + L-glutamine + ATP + H2O = CTP + L-glutamate + ADP + phosphate + 2 H(+) [RHEA:26426]
  UTP + NH4(+) + ATP = CTP + ADP + phosphate + 2 H(+) [RHEA:16597]
  L-glutamine + H2O = L-glutamate + NH4(+) [RHEA:15889]
